Organism: Prasinoderma coloniale
Source: MapMan bin assignment (PLAZA 5.0)

Subgroup 1 (5):
PRCOL_00000546, PRCOL_00000598, PRCOL_00000657, PRCOL_00001716, PRCOL_00006522

Subgroup 2 (2):
PRCOL_00004675, PRCOL_00005981

Subgroup 3 (1):
PRCOL_00004447

Subgroup 4 (3):
PRCOL_00003555, PRCOL_00005902, PRCOL_00006019

MapMan bin: RNA biosynthesis > transcriptional regulation > MYB  transcription factor superfamily
Identifier: 15.5.2
Parent bin: RNA biosynthesis > transcriptional regulation
Child terms with annotated genes: RNA biosynthesis > transcriptional regulation > MYB  transcription factor superfamily > transcription factor (MYB) (5); RNA biosynthesis > transcriptional regulation > MYB  transcription factor superfamily > transcription factor (MYB-related) (2); RNA biosynthesis > transcriptional regulation > MYB  transcription factor superfamily > transcription factor (GARP) (1); RNA biosynthesis > transcriptional regulation > MYB  transcription factor superfamily > transcription factor (REVEILLE) (3)
